L-alanine degradation via dehydrogenase pathway in Cellulomonas aerilata

Class: Amino-acid degradation. Proteins placed by automatic annotation (unreviewed entries).

Sub-pathway: NH(3) and pyruvate from L-alanine
Step 1 of 1: alanine dehydrogenase (EC 1.4.1.1). Genes: ald (CAE01nite_31030, A0A512DFW0)
  L-alanine + NAD(+) + H2O = pyruvate + NH4(+) + NADH + H(+) [RHEA:18405]
